Purine salvage in Thalassotalea crassostreae LPB0090

Genome GCF_001831495.1 (Gammaproteobacteria); 4 of 5 orthologous groups present.

- DeoD, Purine-nucleoside phosphorylase (COG0813; EC 2.4.2.1): LT090_RS08905 (WP_068547670.1, 234 aa)
  (1) a purine D-ribonucleoside + phosphate = a purine nucleobase + alpha-D-ribose 1-phosphate. (2) a purine 2'-deoxy-D-ribonucleoside + phosphate = a purine nucleobase + 2-deoxy-alpha-D-ribose 1-phosphate
- Apt, Adenine/guanine phosphoribosyltransferases (COG0503; EC 2.4.2.7): LT090_RS10715 (WP_068546700.1, 181 aa)
  AMP + diphosphate = 5-phospho-alpha-D-ribose 1-diphosphate + adenine
- HptA, Hypoxanthine-guanine phosphoribosyltransferase (COG0634; EC 2.4.2.8): LT090_RS15910 (WP_068547453.1, 176 aa)
  IMP + diphosphate = hypoxanthine + 5-phospho-alpha-D-ribose 1-diphosphate
- Hpt1, Hypoxanthine phosphoribosyltransferase (COG2236; EC  2.4.2.8;EC 2.4.2.22): LT090_RS08430 (WP_068546356.1, 188 aa)
  IMP + diphosphate = hypoxanthine + 5-phospho-alpha-D-ribose 1-diphosphate; XMP + diphosphate = xanthine + 5-phospho-alpha-D-ribose 1-diphosphate
Not found in this genome: XapA (COG0005)
